# Valine, leucine and isoleucine biosynthesis - Toxoplasma gondii
KEGG pathway tgo00290
Organism: Toxoplasma gondii (Eukaryotes > Protists > Alveolates > Apicomplexans)
The steps and any description are KEGG's general ones. This genome's genes are matched to them by orthology.
Class: Metabolism > Amino acid metabolism

[Reactions]
- 3-Methyl-2-oxobutanoic acid => L-Valine. L-Valine + 2-Oxoglutarate <=> 3-Methyl-2-oxobutanoic acid + L-Glutamate (R01214, EC 2.6.1.42). Catalysed by branched-chain amino acid aminotransferase: TGME49_297850 (7901469).
- (S)-3-Methyl-2-oxopentanoic acid => L-Isoleucine. L-Isoleucine + 2-Oxoglutarate <=> (S)-3-Methyl-2-oxopentanoic acid + L-Glutamate (R02199, EC 2.6.1.42). Catalysed by branched-chain amino acid aminotransferase: TGME49_297850.
- L-Leucine <=> 4-Methyl-2-oxopentanoate. L-Leucine + 2-Oxoglutarate <=> 4-Methyl-2-oxopentanoate + L-Glutamate (R01090, EC 2.6.1.42). Catalysed by branched-chain amino acid aminotransferase: TGME49_297850.

[Compounds on the reference map, across all species]
Pyruvate; Acetyl-CoA; 2-Oxobutanoate; L-Leucine; 3-Methyl-2-oxobutanoic acid; L-Valine; L-Threonine; 4-Methyl-2-oxopentanoate; L-Isoleucine; (S)-3-Methyl-2-oxopentanoic acid; 2-Methylmaleate; alpha-Isopropylmalate; (R)-2-Methylmalate; 2-Isopropylmaleate; 3-Hydroxy-3-methyl-2-oxobutanoic acid; (2S)-2-Isopropyl-3-oxosuccinate; (R)-2,3-Dihydroxy-3-methylbutanoate; (2R,3S)-3-Isopropylmalate; (S)-2-Aceto-2-hydroxybutanoate; (R)-2,3-Dihydroxy-3-methylpentanoate; (S)-2-Acetolactate; D-erythro-3-Methylmalate; (R)-3-Hydroxy-3-methyl-2-oxopentanoate

[Related pathways]
- Glycine, serine and threonine metabolism; Valine, leucine and isoleucine degradation; Pyruvate metabolism
